CTP biosynthesis via de novo pathway in Suttonella ornithocola

Class: Pyrimidine metabolism. Proteins placed by automatic annotation (unreviewed entries).

Sub-pathway: UDP from UMP (UMPK route)
Step 1 of 1: UMP kinase (EC 2.7.4.22). Genes: pyrH (NCTC13337_00070, A0A380MKD8)
  UMP + ATP = UDP + ADP [RHEA:24400]

Sub-pathway: CTP from UDP
Step 2 of 2: CTP synthase (glutamine hydrolyzing) (EC 6.3.4.2). Genes: pyrG (NCTC13337_01251, A0A380MSR8)
  UTP + L-glutamine + ATP + H2O = CTP + L-glutamate + ADP + phosphate + 2 H(+) [RHEA:26426]
  L-glutamine + H2O = L-glutamate + NH4(+) [RHEA:15889]
  UTP + NH4(+) + ATP = CTP + ADP + phosphate + 2 H(+) [RHEA:16597]
